Organism: Oryza sativa Kitaake
Source: MapMan bin assignment (PLAZA 5.0)

Genes assigned to this bin (8):
OsKitaake03g303100, OsKitaake03g303600, OsKitaake03g303800, OsKitaake03g331700, OsKitaake04g145800, OsKitaake05g106800, OsKitaake11g174400, OsKitaake12g176001

MapMan bin: Enzyme classification > EC_1 oxidoreductases > EC_1.13 oxidoreductase acting on single donor with incorporation of molecular oxygen (oxygenase)
Identifier: 50.1.12
Parent bin: Enzyme classification > EC_1 oxidoreductases
